Cellular respiration > oxidative phosphorylation > NADH dehydrogenase complex > non-core modules > component P2
Zea mays, MapMan bin assignment (PLAZA 5.0)

Identifier: 2.4.1.4.9
Parent bin: Cellular respiration > oxidative phosphorylation > NADH dehydrogenase complex > non-core modules

Genes assigned to this bin (4):
- LOC100276151 (F1F0-ATPase inhibitor protein)
- LOC100276678 (F1F0-ATPase inhibitor protein)
- Zm00001eb343400
- Zm00001eb416000
